Bacterial cellulose biosynthesis in Dickeya parazeae Ech586

Class: Glycan metabolism. Proteins placed by automatic annotation (unreviewed entries).

Member: cellulose synthase (UDP-forming) (EC 2.4.1.12). Genes: Dd586_4061 (D2BZL5)
  [(1->4)-beta-D-glucosyl](n) + UDP-alpha-D-glucose = [(1->4)-beta-D-glucosyl](n+1) + UDP + H(+) [RHEA:19929]
Other members. Genes: Dd586_4059 (D2BZL3), Dd586_4060 (D2BZL4)
